Folate biosynthesis - Camelus ferus (Wild Bactrian camel)
KEGG pathway cfr00790
Organism: Camelus ferus (Wild Bactrian camel) (Eukaryotes > Animals > Mammals > Artiodactyla)
The steps and any description are KEGG's general ones. This genome's genes are matched to them by orthology.
Class: Metabolism > Metabolism of cofactors and vitamins

Tetrahydrobiopterin biosynthesis, GTP => BH4 (module M00842, complete in this genome)
1) GTP => Formamidopyrimidine nucleoside triphosphate. GTP + H2O <=> Formamidopyrimidine nucleoside triphosphate (R00428, EC 3.5.4.16). Catalysed by GTP cyclohydrolase IA: GCH1 (102522642).
2) Formamidopyrimidine nucleoside triphosphate => 2,5-Diaminopyrimidine nucleoside triphosphate. Formamidopyrimidine nucleoside triphosphate + H2O <=> 2,5-Diaminopyrimidine nucleoside triphosphate + Formate (R05046, EC 3.5.4.16). Catalysed by GTP cyclohydrolase IA: GCH1.
3) 2,5-Diaminopyrimidine nucleoside triphosphate <=> 2,5-Diamino-6-(5'-triphosphoryl-3',4'-trihydroxy-2'-oxopentyl)-amino-4-oxopyrimidine (R05048, EC 3.5.4.16). Catalysed by GTP cyclohydrolase IA: GCH1.
4) 2,5-Diamino-6-(5'-triphosphoryl-3',4'-trihydroxy-2'-oxopentyl)-amino-4-oxopyrimidine => 7,8-Dihydroneopterin 3'-triphosphate. 7,8-Dihydroneopterin 3'-triphosphate + H2O <=> 2,5-Diamino-6-(5'-triphosphoryl-3',4'-trihydroxy-2'-oxopentyl)-amino-4-oxopyrimidine (R04639, EC 3.5.4.16). Catalysed by GTP cyclohydrolase IA: GCH1.
5) 7,8-Dihydroneopterin 3'-triphosphate => 6-Pyruvoyltetrahydropterin. 7,8-Dihydroneopterin 3'-triphosphate <=> 6-Pyruvoyltetrahydropterin + Triphosphate (R04286, EC 4.2.3.12). Catalysed by 6-pyruvoyltetrahydropterin/6-carboxytetrahydropterin synthase: PTS (102523696).
6) 6-Pyruvoyltetrahydropterin => Tetrahydrobiopterin. Tetrahydrobiopterin + 2 NADP+ <=> 6-Pyruvoyltetrahydropterin + 2 NADPH + 2 H+ (R08208, EC 1.1.1.153). Catalysed by sepiapterin reductase: SPR (102504049).

Molybdenum cofactor biosynthesis, GTP => molybdenum cofactor (module M00880, complete in this genome)
1) GTP => (8S)-3',8-Cyclo-7,8-dihydroguanosine 5'-triphosphate. GTP + S-Adenosyl-L-methionine + Reduced acceptor <=> (8S)-3',8-Cyclo-7,8-dihydroguanosine 5'-triphosphate + 5'-Deoxyadenosine + L-Methionine + Acceptor (R09394, EC 4.1.99.22). Catalysed by GTP 3',8-cyclase / cyclic pyranopterin monophosphate synthase: MOCS1 (102519752).
2) (8S)-3',8-Cyclo-7,8-dihydroguanosine 5'-triphosphate => Precursor Z. (8S)-3',8-Cyclo-7,8-dihydroguanosine 5'-triphosphate + H2O <=> Precursor Z + Diphosphate (R11372, EC 4.6.1.17). Catalysed by GTP 3',8-cyclase / cyclic pyranopterin monophosphate synthase: MOCS1.
3) Precursor Z => Molybdopterin. Precursor Z + 2 Thiocarboxy-[sulfur-carrier protein] <=> Molybdopterin + 2 Sulfur-carrier protein (R09395, EC 2.8.1.12). Catalysed by molybdopterin synthase catalytic subunit: MOCS2 (102523167).
4) Molybdopterin => Adenylated molybdopterin. ATP + Molybdopterin <=> Diphosphate + Adenylated molybdopterin (R09726, EC 2.7.7.75). Catalysed by gephyrin: GPHN (102519326).
5) Adenylated molybdopterin => Molybdoenzyme molybdenum cofactor. Adenylated molybdopterin + Molybdate <=> Molybdoenzyme molybdenum cofactor + AMP + H2O (R09735, EC 2.10.1.1). Catalysed by gephyrin: GPHN.

Tetrahydrofolate biosynthesis, GTP => THF (module M00126, partly present)
1) GTP => Formamidopyrimidine nucleoside triphosphate. Reaction R00428 (GCH1), as in step 1 of module M00842.
2) Formamidopyrimidine nucleoside triphosphate => 2,5-Diaminopyrimidine nucleoside triphosphate. Reaction R05046 (GCH1), as in step 2 of module M00842.
3) 2,5-Diaminopyrimidine nucleoside triphosphate => 2,5-Diamino-6-(5'-triphosphoryl-3',4'-trihydroxy-2'-oxopentyl)-amino-4-oxopyrimidine. Reaction R05048 (GCH1), as in step 3 of module M00842.
4) 2,5-Diamino-6-(5'-triphosphoryl-3',4'-trihydroxy-2'-oxopentyl)-amino-4-oxopyrimidine => 7,8-Dihydroneopterin 3'-triphosphate. Reaction R04639 (GCH1), as in step 4 of module M00842.
5) 7,8-Dihydroneopterin 3'-triphosphate => Dihydroneopterin phosphate. Reaction R04638. No gene is listed for this step.
6) Dihydroneopterin phosphate => 7,8-Dihydroneopterin. Reaction R04621. No gene is listed for this step.
  Alternative to steps 5-6: 7,8-Dihydroneopterin 3'-triphosphate => 7,8-Dihydroneopterin. 7,8-Dihydroneopterin 3'-triphosphate + 3 H2O <=> 7,8-Dihydroneopterin + 3 Orthophosphate (R04620, EC 3.1.3.1). Catalysed by alkaline phosphatase: 102508732, 102510064, ALPL (102512631), 102523874.
7) 7,8-Dihydroneopterin => 6-(Hydroxymethyl)-7,8-dihydropterin. Reaction R03504. No gene is listed for this step.
8) 6-(Hydroxymethyl)-7,8-dihydropterin => 6-Hydroxymethyl-7,8-dihydropterin diphosphate. Reaction R03503. No gene is listed for this step.
9) From the product of step 7: 6-(Hydroxymethyl)-7,8-dihydropterin => Dihydropteroate. Reaction R03066. No gene is listed for this step.
10) From the product of step 8: 6-Hydroxymethyl-7,8-dihydropterin diphosphate => Dihydropteroate. Reaction R03067. No gene is listed for this step.
11) Dihydropteroate => Dihydrofolate. ATP + Dihydropteroate + L-Glutamate <=> ADP + Orthophosphate + Dihydrofolate (R02237, EC 6.3.2.17). Catalysed by folylpolyglutamate synthase: FPGS (102503582).
12) Dihydrofolate <=> Tetrahydrofolate. Tetrahydrofolate + NAD+ <=> Dihydrofolate + NADH + H+ (R00936, EC 1.5.1.3). Catalysed by dihydrofolate reductase: DHFR (102504862). Alternatively: Tetrahydrofolate + NADP+ <=> Dihydrofolate + NADPH + H+ (R00939, EC 1.5.1.3). Catalysed by dihydrofolate reductase: DHFR.

Further reactions
  7,8-Dihydroneopterin 3'-triphosphate => 6-Carboxy-5,6,7,8-tetrahydropterin. 7,8-Dihydroneopterin 3'-triphosphate + H2O <=> 6-Carboxy-5,6,7,8-tetrahydropterin + Acetaldehyde + Triphosphate (R09959, EC 4.1.2.50). Catalysed by 6-pyruvoyltetrahydropterin/6-carboxytetrahydropterin synthase: PTS.
  Dihydrofolate <=> Folate. Dihydrofolate + NAD+ <=> Folate + NADH + H+ (R02235, EC 1.5.1.3). Catalysed by dihydrofolate reductase: DHFR.
  Folate => Tetrahydrofolate. Tetrahydrofolate + 2 NAD+ <=> Folate + 2 NADH + 2 H+ (R00937, EC 1.5.1.3). Catalysed by dihydrofolate reductase: DHFR.
  Tetrahydrofolate <=> THF-L-glutamate. ATP + Tetrahydrofolate + L-Glutamate <=> ADP + Orthophosphate + THF-L-glutamate (R00942, EC 6.3.2.17). Catalysed by folylpolyglutamate synthase: FPGS.
  Folate => Tetrahydrofolate. Tetrahydrofolate + 2 NADP+ <=> Folate + 2 NADPH + 2 H+ (R00940, EC 1.5.1.3). Catalysed by dihydrofolate reductase: DHFR.
  Dihydrofolate <=> Folate. Dihydrofolate + NADP+ <=> Folate + NADPH + H+ (R02236, EC 1.5.1.3). Catalysed by dihydrofolate reductase: DHFR.
  6-Pyruvoyltetrahydropterin => 6-Lactoyl-5,6,7,8-tetrahydropterin. 6-Lactoyl-5,6,7,8-tetrahydropterin + NADP+ <=> 6-Pyruvoyltetrahydropterin + NADPH + H+ (R04285, EC 1.1.1.184, 1.1.1.21). Catalysed by aldehyde reductase: AKR1B1 (102513557); carbonyl reductase 1: 102513911.
  6-Lactoyl-5,6,7,8-tetrahydropterin => Tetrahydrobiopterin. Tetrahydrobiopterin + NADP+ <=> 6-Lactoyl-5,6,7,8-tetrahydropterin + NADPH + H+ (R01813, EC 1.1.1.153). Catalysed by sepiapterin reductase: SPR.
  Tetrahydrobiopterin => 4a-Hydroxytetrahydrobiopterin. L-Phenylalanine + Tetrahydrobiopterin + Oxygen <=> L-Tyrosine + 4a-Hydroxytetrahydrobiopterin (R07211, EC 1.14.16.1). Catalysed by phenylalanine-4-hydroxylase: PAH (102516611).
  4a-Hydroxytetrahydrobiopterin => Dihydrobiopterin. 4a-Hydroxytetrahydrobiopterin <=> Dihydrobiopterin + H2O (R04734, EC 4.2.1.96). Catalysed by 4a-hydroxytetrahydrobiopterin dehydratase: PCBD1 (102518596), PCBD2 (102524158).
  Dihydrobiopterin <=> Tetrahydrobiopterin. Dihydrobiopterin + NADH + H+ <=> Tetrahydrobiopterin + NAD+ (R01793, EC 1.5.1.34). Catalysed by dihydropteridine reductase: QDPR (102505085).
  Tetrahydrobiopterin => 4a-Hydroxytetrahydrobiopterin. L-Tyrosine + Tetrahydrobiopterin + Oxygen <=> 3,4-Dihydroxy-L-phenylalanine + 4a-Hydroxytetrahydrobiopterin (R07212, EC 1.14.16.2). Catalysed by tyrosine 3-monooxygenase: TH (102508286).
  Tetrahydrobiopterin => 4a-Hydroxytetrahydrobiopterin. L-Tryptophan + Tetrahydrobiopterin + Oxygen <=> 5-Hydroxy-L-tryptophan + 4a-Hydroxytetrahydrobiopterin (R07213, EC 1.14.16.4). Catalysed by tryptophan 5-monooxygenase: TPH2 (102512650), TPH1 (102522464).
  Dihydrobiopterin <=> Tetrahydrobiopterin. Dihydrobiopterin + NADPH + H+ <=> Tetrahydrobiopterin + NADP+ (R01794, EC 1.5.1.34). Catalysed by dihydropteridine reductase: QDPR.
  7,8-Dihydrobiopterin => Tetrahydrobiopterin. Tetrahydrobiopterin + NADP+ <=> 7,8-Dihydrobiopterin + NADPH + H+ (R11765, EC 1.5.1.3). Catalysed by dihydrofolate reductase: DHFR.
  Sepiapterin => 7,8-Dihydrobiopterin. 7,8-Dihydrobiopterin + NADP+ <=> Sepiapterin + NADPH + H+ (R02975, EC 1.1.1.153, 1.1.1.184). Catalysed by sepiapterin reductase: SPR; carbonyl reductase 1: 102513911.
  6-Pyruvoyltetrahydropterin => 6-(1'-Hydroxy-2'-oxopropyl)-tetrahydropterin. 6-(1'-Hydroxy-2'-oxopropyl)-tetrahydropterin + NADP+ <=> 6-Pyruvoyltetrahydropterin + NADPH + H+ (R11763, EC 1.1.1.153, 1.1.1.213). Catalysed by sepiapterin reductase: SPR; aldo-keto reductase family 1 member C3: 102511678, 116656624, 116661570.
  6-(1'-Hydroxy-2'-oxopropyl)-tetrahydropterin => Tetrahydrobiopterin. Tetrahydrobiopterin + NADP+ <=> 6-(1'-Hydroxy-2'-oxopropyl)-tetrahydropterin + NADPH + H+ (R11764, EC 1.1.1.21). Catalysed by aldehyde reductase: AKR1B1.
  Molybdoenzyme molybdenum cofactor => Thio-molybdenum cofactor. Molybdoenzyme molybdenum cofactor + L-Cysteine + Reduced acceptor + H+ <=> Thio-molybdenum cofactor + L-Alanine + H2O + Acceptor (R11583, EC 2.8.1.9). Catalysed by molybdenum cofactor sulfurtransferase: MOCOS (102519803).
  THF-polyglutamate <=> THF-polyglutamate. ATP + THF-polyglutamate(n) + L-Glutamate <=> ADP + Orthophosphate + THF-polyglutamate(n+1) (R04241, EC 6.3.2.17). Catalysed by folylpolyglutamate synthase: FPGS.
  THF-polyglutamate => Tetrahydrofolate. THF-polyglutamate + (n-1) H2O <=> Tetrahydrofolate + (n-1) L-Glutamate (R04242, EC 3.4.19.9). Catalysed by gamma-glutamyl hydrolase: GGH (102507789).

Modules complete in this genome
  Tetrahydrobiopterin biosynthesis, GTP => BH4 (M00842)
  Molybdenum cofactor biosynthesis, GTP => molybdenum cofactor (M00880)
